Nucleotide metabolism > purines > extracellular ATP > adenine uptake transporter (AZG)
Selaginella moellendorffii, MapMan bin assignment (PLAZA 5.0)

Identifier: 6.1.6.5
Parent bin: Nucleotide metabolism > purines > extracellular ATP

Genes assigned to this bin (3):
- SMO200G0186
- SMO338G0025
- SMO200G0070
